L-histidine biosynthesis in Winkia neuii

Class: Amino-acid biosynthesis. Proteins placed by automatic annotation (unreviewed entries).

Sub-pathway: L-histidine from 5-phospho-alpha-D-ribose 1-diphosphate
Step 4 of 9: 1-(5-phosphoribosyl)-5-[(5-phosphoribosylamino)methylideneamino]imidazole-4-carboxamide isomerase (EC 5.3.1.16). Genes: hisA (CYJ19_10460, A0A2I1IKH7)
  1-(5-phospho-beta-D-ribosyl)-5-[(5-phospho-beta-D-ribosylamino)methylideneamino]imidazole-4-carboxamide = 5-[(5-phospho-1-deoxy-D-ribulos-1-ylimino)methylamino]-1-(5-phospho-beta-D-ribosyl)imidazole-4-carboxamide [RHEA:15469]
Step 7 of 9: histidinol-phosphate transaminase (EC 2.6.1.9). Genes: hisC (CYJ19_04895, A0A2I1IPD4)
  L-histidinol phosphate + 2-oxoglutarate = 3-(imidazol-4-yl)-2-oxopropyl phosphate + L-glutamate [RHEA:23744]
